FMN biosynthesis in Clostridium acetobutylicum ATCC 824

Class: Cofactor biosynthesis. Proteins placed by automatic annotation (unreviewed entries).

Sub-pathway: FMN from riboflavin (ATP route)
Step 1 of 1: riboflavin kinase (EC 2.7.1.26); FAD synthase (EC 2.7.7.2). Genes: CA_C1806 (Q97I47)
  riboflavin + ATP = FMN + ADP + H(+) [RHEA:14357]
  FMN + ATP + H(+) = FAD + diphosphate [RHEA:17237]
